L-phenylalanine biosynthesis in Pseudideonella sakaiensis

Class: Amino-acid biosynthesis. Proteins placed by automatic annotation (unreviewed entries).

Sub-pathway: phenylpyruvate from prephenate
Step 1 of 1: prephenate dehydratase (EC 4.2.1.51); chorismate mutase (EC 5.4.99.5). Genes: ISF6_0061 (A0A0K8NUJ0)
  prephenate + H(+) = 3-phenylpyruvate + CO2 + H2O [RHEA:21648]
  chorismate = prephenate [RHEA:13897]
